Pathway: Carbon fixation in photosynthetic organisms - Paraburkholderia fungorum
KEGG pathway bfn00710
Organism: Paraburkholderia fungorum (Prokaryotes > Bacteria > Betaproteobacteria > Paraburkholderia)
Genes are placed on KEGG's reference pathway by orthology. The organism may not use every step.
Class: Metabolism > Energy metabolism

[CAM (Crassulacean acid metabolism), dark (module M00168, complete in this genome)]
(1) Phosphoenolpyruvate + CO2 => Oxaloacetate. Orthophosphate + Oxaloacetate <=> H2O + Phosphoenolpyruvate + CO2 (R00345, EC 4.1.1.31). Catalysed by phosphoenolpyruvate carboxylase: OI25_663.
(2) Oxaloacetate => (S)-Malate. (S)-Malate + NAD+ <=> Oxaloacetate + NADH + H+ (R00342, EC 1.1.1.37). Catalysed by malate dehydrogenase: mdh (OI25_5314), mdh (OI25_7902).

[Reductive pentose phosphate cycle (Calvin cycle) (module M00165, partly present)]
(1) CO2 + D-Ribulose 1,5-bisphosphate => 3-Phospho-D-glycerate. Reaction R00024. No gene is listed for this step.
(2) 3-Phospho-D-glycerate => 3-Phospho-D-glyceroyl phosphate. ATP + 3-Phospho-D-glycerate <=> ADP + 3-Phospho-D-glyceroyl phosphate (R01512, EC 2.7.2.3). Catalysed by phosphoglycerate kinase: OI25_2141.
(3) 3-Phospho-D-glyceroyl phosphate => D-Glyceraldehyde 3-phosphate. D-Glyceraldehyde 3-phosphate + Orthophosphate + NAD+ <=> 3-Phospho-D-glyceroyl phosphate + NADH + H+ (R01061, EC 1.2.1.12). Catalysed by glyceraldehyde 3-phosphate dehydrogenase (phosphorylating): gap (OI25_2023).
(4) D-Glyceraldehyde 3-phosphate <=> Glycerone phosphate (R01015, EC 5.3.1.1). Catalysed by triosephosphate isomerase (TIM): tpiA (OI25_436).
(5) D-Glyceraldehyde 3-phosphate + Glycerone phosphate => D-Fructose 1,6-bisphosphate. D-Fructose 1,6-bisphosphate <=> Glycerone phosphate + D-Glyceraldehyde 3-phosphate (R01068, EC 4.1.2.13). Catalysed by fructose-bisphosphate aldolase, class I: OI25_7049; fructose-bisphosphate aldolase, class II: fba (OI25_2143).
(6) D-Fructose 1,6-bisphosphate => D-Fructose 6-phosphate. D-Fructose 1,6-bisphosphate + H2O <=> D-Fructose 6-phosphate + Orthophosphate (R00762, EC 3.1.3.11). Catalysed by fructose-1,6-bisphosphatase I: OI25_2355.
(7) D-Fructose 6-phosphate + D-Glyceraldehyde 3-phosphate <=> D-Erythrose 4-phosphate + D-Xylulose 5-phosphate (R01067, EC 2.2.1.1). Catalysed by transketolase: tkt (OI25_2022), OI25_5832, OI25_5833, tkt (OI25_5837), OI25_6025, OI25_6026, tkt (OI25_7041).
(8) D-Erythrose 4-phosphate + Glycerone phosphate => Sedoheptulose 1,7-bisphosphate. Sedoheptulose 1,7-bisphosphate <=> Glycerone phosphate + D-Erythrose 4-phosphate (R01829, EC 4.1.2.13). Catalysed by fructose-bisphosphate aldolase, class I: OI25_7049; fructose-bisphosphate aldolase, class II: fba.
(9) From the product of step 7: D-Erythrose 4-phosphate + D-Fructose 6-phosphate => Sedoheptulose 7-phosphate + D-Glyceraldehyde 3-phosphate. Sedoheptulose 7-phosphate + D-Glyceraldehyde 3-phosphate <=> D-Erythrose 4-phosphate + D-Fructose 6-phosphate (R08575, EC 2.2.1.2). Catalysed by transaldolase: tal (OI25_533).
(10) From the product of step 8: Sedoheptulose 1,7-bisphosphate => Sedoheptulose 7-phosphate. Reaction R01845. No gene is listed for this step.
(11) Sedoheptulose 7-phosphate + D-Glyceraldehyde 3-phosphate <=> D-Ribose 5-phosphate + D-Xylulose 5-phosphate (R01641, EC 2.2.1.1). Catalysed by transketolase: tkt, OI25_5832, OI25_5833, OI25_6025, OI25_6026.
(12) D-Ribose 5-phosphate <=> D-Ribulose 5-phosphate (R01056, EC 5.3.1.6). Catalysed by ribose 5-phosphate isomerase A: rpiA (OI25_3822).
(13) From the product of step 11: D-Xylulose 5-phosphate => D-Ribulose 5-phosphate. D-Ribulose 5-phosphate <=> D-Xylulose 5-phosphate (R01529, EC 5.1.3.1). Catalysed by ribulose-phosphate 3-epimerase: rpe (OI25_1917).
(14) D-Ribulose 5-phosphate => D-Ribulose 1,5-bisphosphate. Reaction R01523. No gene is listed for this step.

[Further reactions]
(S)-Malate <=> Pyruvate + CO2. (S)-Malate + NADP+ <=> Pyruvate + CO2 + NADPH + H+ (R00216, EC 1.1.1.40). Catalysed by malate dehydrogenase (oxaloacetate-decarboxylating)(NADP+): OI25_1728, OI25_2016, OI25_4743, OI25_7451.

[Modules complete in this genome]
CAM (Crassulacean acid metabolism), dark (M00168)
